LOC107418345 targets
Ziziphus jujuba, PlantRegMap

Product: transcription factor MYB98
Method: promoter motif matches that lie in conserved elements or pass the FunTFBS conservation filter

Targets with a functional binding site (FunTFBS) (5):
LOC107412124, LOC107416586, LOC107417066, LOC107417490, LOC107418886

Targets with a motif in a conserved element (22):
LOC107423164, LOC107410666, LOC107436000, LOC107429787, LOC107403809, LOC107426951, LOC107423195, LOC107404111, LOC107431716, LOC107430725, LOC107403559, LOC107423806, LOC107435367, LOC107417156, LOC107432549, LOC107426420, LOC107417800, LOC107417619, LOC107431693, LOC107434094, LOC107406337, LOC107406201
